# RNA biosynthesis > RNA polymerase II-dependent transcription > transcription co-activation > MEDIATOR complex > middle module > component MED21

Organism: Eragrostis curvula
Source: MapMan bin assignment (PLAZA 5.0)

Genes assigned to this bin (1):
- EJB05_09943

Identifier: 15.3.4.4.2.5
Parent bin: RNA biosynthesis > RNA polymerase II-dependent transcription > transcription co-activation > MEDIATOR complex > middle module
